NAD biosynthesis in Anaerotruncus colihominis VE303-02

Genome GCF_023008305.1 (Clostridia); 5 of 9 orthologous groups present.

- NadB, Aspartate oxidase (COG0029; EC 1.4.3.16): K5I23_RS15515 (WP_006875304.1, 534 aa)
  L-aspartate + O2 = iminosuccinate + H2O2
- PncB, Nicotinate phosphoribosyltransferase (COG1488; EC 6.3.4.21): K5I23_RS15010 (WP_195556367.1, 483 aa)
  5-phospho-alpha-D-ribose 1-diphosphate + nicotinate + ATP + H2O = nicotinate beta-D-ribonucleotide + ADP + phosphate + diphosphate
- NadD, Nicotinate mononucleotide adenylyltransferase (COG1057; EC 2.7.7.18): K5I23_RS00390 (WP_055245083.1, 204 aa), K5I23_RS00895 (WP_024730674.1, 214 aa)
  nicotinate beta-D-ribonucleotide + ATP + H(+) = deamido-NAD(+) + diphosphate
- NadE, NAD+ synthase (COG0171; EC 6.3.1.5): K5I23_RS04390 (WP_024731029.1, 637 aa)
  deamido-NAD(+) + NH4(+) + ATP = AMP + diphosphate + NAD(+) + H(+)
- PncC, Nicotinamide mononucleotide deamidase (COG1546; EC 3.5.1.42): K5I23_RS06520 (WP_040342772.1, 419 aa)
  beta-nicotinamide D-ribonucleotide + H2O = nicotinate beta-D-ribonucleotide + NH4(+)
Not found in this genome: NadA (COG0379), NadC (COG0157), NadR (COG1056), NadR3 (COG3172)
